# Riboflavin metabolism - Pedobacter riviphilus
KEGG pathway prk00740
Organism: Pedobacter riviphilus (Prokaryotes > Bacteria > Bacteroidota > Pedobacter)
Projected from a reference pathway through KEGG orthologs, so not all of it need apply to this organism.
Class: Metabolism > Metabolism of cofactors and vitamins

[Riboflavin biosynthesis, plants and bacteria, GTP => riboflavin/FMN/FAD (module M00125, partly present)]
1) GTP => 2,5-Diamino-6-(5-phospho-D-ribosylamino)pyrimidin-4(3H)-one. GTP + 4 H2O <=> Formate + 2,5-Diamino-6-(5-phospho-D-ribosylamino)pyrimidin-4(3H)-one + 2 Orthophosphate (R00425, EC 3.5.4.25). Catalysed by 3,4-dihydroxy 2-butanone 4-phosphate synthase / GTP cyclohydrolase II: H9N25_00830.
2) 2,5-Diamino-6-(5-phospho-D-ribosylamino)pyrimidin-4(3H)-one => 5-Amino-6-(5'-phosphoribosylamino)uracil. 2,5-Diamino-6-(5-phospho-D-ribosylamino)pyrimidin-4(3H)-one + H2O <=> 5-Amino-6-(5'-phosphoribosylamino)uracil + Ammonia (R03459, EC 3.5.4.26). Catalysed by diaminohydroxyphosphoribosylaminopyrimidine deaminase / 5-amino-6-(5-phosphoribosylamino)uracil reductase: ribD (H9N25_09335).
3) 5-Amino-6-(5'-phosphoribosylamino)uracil => 5-Amino-6-(5'-phospho-D-ribitylamino)uracil. 5-Amino-6-(5'-phospho-D-ribitylamino)uracil + NADP+ <=> 5-Amino-6-(5'-phosphoribosylamino)uracil + NADPH + H+ (R03458, EC 1.1.1.193). Catalysed by diaminohydroxyphosphoribosylaminopyrimidine deaminase / 5-amino-6-(5-phosphoribosylamino)uracil reductase: ribD.
4) 5-Amino-6-(5'-phospho-D-ribitylamino)uracil => 5-Amino-6-(1-D-ribitylamino)uracil. Reaction R07280. No gene is listed for this step.
5) New starting compound: D-Ribulose 5-phosphate => L-3,4-Dihydroxybutan-2-one 4-phosphate. D-Ribulose 5-phosphate <=> L-3,4-Dihydroxybutan-2-one 4-phosphate + Formate (R07281, EC 4.1.99.12). Catalysed by 3,4-dihydroxy 2-butanone 4-phosphate synthase / GTP cyclohydrolase II: H9N25_00830.
6) 5-Amino-6-(1-D-ribitylamino)uracil + L-3,4-Dihydroxybutan-2-one 4-phosphate => 6,7-Dimethyl-8-(D-ribityl)lumazine. 5-Amino-6-(1-D-ribitylamino)uracil + L-3,4-Dihydroxybutan-2-one 4-phosphate <=> 6,7-Dimethyl-8-(D-ribityl)lumazine + 2 H2O + Orthophosphate (R04457, EC 2.5.1.78). Catalysed by 6,7-dimethyl-8-ribityllumazine synthase: H9N25_16635.
7) 6,7-Dimethyl-8-(D-ribityl)lumazine => Riboflavin. 2 6,7-Dimethyl-8-(D-ribityl)lumazine <=> Riboflavin + 5-Amino-6-(1-D-ribitylamino)uracil (R00066, EC 2.5.1.9). Catalysed by riboflavin synthase: H9N25_02560.
8) Riboflavin => FMN. ATP + Riboflavin <=> ADP + FMN (R00549, EC 2.7.1.26). Catalysed by riboflavin kinase / FMN adenylyltransferase: H9N25_15705.
9) FMN => FAD. ATP + FMN <=> Diphosphate + FAD (R00161, EC 2.7.7.2). Catalysed by riboflavin kinase / FMN adenylyltransferase: H9N25_15705.

[Further reactions]
FMN => Riboflavin. FMN + H2O <=> Riboflavin + Orthophosphate (R00548, EC 3.1.3.2). Catalysed by tartrate-resistant acid phosphatase type 5: H9N25_06890.
Dimethylallyl phosphate + Reduced FMN => Prenylated FMNH2. Dimethylallyl phosphate + Reduced FMN <=> Prenylated FMNH2 + Orthophosphate (R11225, EC 2.5.1.129). Catalysed by flavin prenyltransferase: H9N25_06470.
Dimethylallyl diphosphate => Dimethylallyl phosphate. Dimethylallyl diphosphate + H2O <=> Dimethylallyl phosphate + Orthophosphate (R12896, EC 3.6.1.-). Catalysed by ADP-ribose diphosphatase: H9N25_00010.
